KBase model GCF_000012345.1: Pyrimidine metabolism
Organism: Candidatus Pelagibacter ubique HTCC1062
25 reactions and 20 genes.
The model file names no subsystems; reactions are grouped by the subsystem or pathway that their identifiers have in BiGG, VMH, KEGG or MetaCyc, so a group may be only a fragment of its pathway.

reaction | equation | compartment | EC | gene rule | PMID
ATP:CMP phosphotransferase | ATP + CMP + H+ <-> ADP + CDP | cytosol | 2.7.4.14, 2.7.4.25 | SAR11_RS02495 | -
2'-Deoxycytidine diphosphate:oxidized-thioredoxin 2'-oxidoreductase | CDP + trdrd -> H2O + dCDP + trdox | cytosol | 1.17.4.1 | SAR11_RS05810 or SAR11_RS05815 | -
ATP:dCDP phosphotransferase | ATP + dCDP <-> ADP + dCTP | cytosol | 2.7.4.6 | ndk [SAR11_RS03625] | -
dCTP aminohydrolase | H2O + H+ + dCTP -> NH3 + dUTP | cytosol | 3.5.4.13 | dcd [SAR11_RS02380] | -
ATP:dUDP phosphotransferase | ATP + dUDP <-> ADP + dUTP | cytosol | 2.7.4.6 | ndk [SAR11_RS03625] | -
dUTP nucleotidohydrolase | H2O + dUTP -> PPi + 2 H+ + dUMP | cytosol | 3.6.1.19, 3.6.1.23 | dut [SAR11_RS02025] | -
5,10-Methylenetetrahydrofolate:dUMP C-methyltransferase | 5-10-Methylenetetrahydrofolate + dUMP -> dTMP + Dihydrofolate | cytosol | 2.1.1.45 | - | -
ATP:dTMP phosphotransferase | ATP + H+ + dTMP <-> ADP + dTDP | cytosol | 2.7.4.12, 2.7.4.13, 2.7.4.9 | tmk [SAR11_RS04995] | -
ATP:dTDP phosphotransferase | ATP + dTDP <-> ADP + TTP | cytosol | 2.7.4.6 | ndk [SAR11_RS03625] | -
ATP:dCMP phosphotransferase | ATP + H+ + dCMP <-> ADP + dCDP | cytosol | 2.7.4.14, 2.7.4.25 | SAR11_RS02495 | -
NADPH:oxidized-thioredoxin oxidoreductase | NADPH + H+ + trdox <-> NADP + trdrd | cytosol | 1.6.4.5, 1.8.1.9 | SAR11_RS03190 and trxB [SAR11_RS00395] | -
2'-Deoxyuridine 5'-diphosphate:oxidized-thioredoxin 2'-oxidoreductase | UDP + trdrd -> H2O + dUDP + trdox | cytosol | 1.17.4.1 | SAR11_RS05810 or SAR11_RS05815 | -
ATP:CDP phosphotransferase | ATP + CDP <-> ADP + CTP | cytosol | 2.7.4.6 | ndk [SAR11_RS03625] | -
UTP:ammonia ligase(ADP-forming) | ATP + NH3 + UTP <-> ADP + Phosphate + CTP + 2 H+ | cytosol | 6.3.4.2 | pyrG [SAR11_RS04690] | -
CTP aminohydrolase | H2O + CTP + H+ -> NH3 + UTP | cytosol | 3.5.4.13 | dcd [SAR11_RS02380] | -
UTP:L-glutamine amido-ligase (ADP-forming) | H2O + ATP + L-Glutamine + UTP -> ADP + Phosphate + L-Glutamate + CTP + 2 H+ | cytosol | 6.3.4.2 | pyrG [SAR11_RS04690] | -
ATP:UDP phosphotransferase | ATP + UDP <-> ADP + UTP | cytosol | 2.7.4.6 | ndk [SAR11_RS03625] | -
Orotidine-5'-phosphate:diphosphate phospho-alpha-D-ribosyl-transferase | PRPP + Orotate -> PPi + H+ + Orotidylic acid | cytosol | 2.4.2.10 | pyrE [SAR11_RS05290] | -
orotidine-5'-phosphate carboxy-lyase (UMP-forming) | H+ + Orotidylic acid -> CO2 + UMP | cytosol | 4.1.1.23 | pyrF [SAR11_RS02480] | -
ATP:UMP phosphotransferase | ATP + H+ + UMP -> ADP + UDP | cytosol | 2.7.4.14, 2.7.4.22, 2.7.4.4 | - | -
(S)-Dihydroorotate amidohydrolase | H2O + S-Dihydroorotate <-> H+ + N-Carbamoyl-L-aspartate | cytosol | 3.5.2.3 | pyrC [SAR11_RS05405] and SAR11_RS03165 | -
ITP:cytidine 5'-phosphotransferase | ITP + Cytidine <-> CMP + H+ + IDP | cytosol | 2.7.1.48 | SAR11_RS02495 | -
uracil hydro-lyase (adding D-ribose 5-phosphate;pseudouridine-5'-phosphate-forming) | Uracil + ribose-5-phosphate -> H2O + Pseudouridine 5'-phosphate | cytosol | 3.2.-.-, 4.2.1.70 | truA [SAR11_RS02305] or (SAR11_RS05455 and SAR11_RS03085) | -
hydrogen-carbonate:L-glutamine amido-ligase (ADP-forming, carbamate-phosphorylating) | H2O + 2 ATP + L-Glutamine + H2CO3 -> 2 ADP + Phosphate + L-Glutamate + 2 H+ + Carbamoylphosphate | cytosol | 6.3.5.5 | carA [SAR11_RS00215] and carB [SAR11_RS00220] | -
Carbamoyl-phosphate:L-aspartate carbamoyltransferase | L-Aspartate + Carbamoylphosphate -> Phosphate + H+ + N-Carbamoyl-L-aspartate | cytosol | 2.1.3.2 | SAR11_RS05400 | -